Eif4e3
Organism: Rattus norvegicus (translated from human by orthology)
Identifier: A6IBG8

Regulation collected from pathway and interaction resources:
- E2f4 regulates transcription of Eif4e3 [HTRIdb; PMID 17531812]
- Foxp3 regulates transcription of Eif4e3 [HTRIdb; PMID 20554955]